Organism: Allomuricauda ruestringensis DSM 13258. Proteins placed by automatic annotation (unreviewed entries).

Sub-pathway: 3-deoxy-D-manno-octulosonate from D-ribulose 5-phosphate
Step 2 of 3: 3-deoxy-8-phosphooctulonate synthase (EC 2.5.1.55). Genes: Murru_0518 (G2PSU5)
  D-arabinose 5-phosphate + phosphoenolpyruvate + H2O = 3-deoxy-alpha-D-manno-2-octulosonate-8-phosphate + phosphate [RHEA:14053]

Pathway: 3-deoxy-D-manno-octulosonate biosynthesis (carbohydrate biosynthesis) in Allomuricauda ruestringensis DSM 13258.
